Phosphatidylcholine biosynthesis in Akanthomyces lecanii

Class: Phospholipid metabolism. Proteins placed by automatic annotation (unreviewed entries).

Member: phosphatidylethanolamine N-methyltransferase (EC 2.1.1.17). Genes: LLEC1_05080 (A0A179I2F5)
  a 1,2-diacyl-sn-glycero-3-phosphoethanolamine + S-adenosyl-L-methionine = a 1,2-diacyl-sn-glycero-3-phospho-N-methylethanolamine + S-adenosyl-L-homocysteine + H(+) [RHEA:11164]
Other members. Genes: LLEC1_07669 (A0A179IA98)
